# THBS1
Organism: Pan troglodytes

Ligands in cell-cell communication lists:
CD47: listed by ConnectomeDB2025; inferred from the human pair; PMID 32948210